Biotin biosynthesis in Brevibacterium linens

Class: Cofactor biosynthesis. Proteins placed by automatic annotation (unreviewed entries).

Sub-pathway: 7,8-diaminononanoate from 8-amino-7-oxononanoate (SAM route)
Step 1 of 1: adenosylmethionine--8-amino-7-oxononanoate transaminase (EC 2.6.1.62). Genes: bioA (AE0388_0709, A0A0B9ARY5)
  (8S)-8-amino-7-oxononanoate + S-adenosyl-L-methionine = S-adenosyl-4-methylsulfanyl-2-oxobutanoate + (7R,8S)-7,8-diammoniononanoate [RHEA:16861]

Sub-pathway: biotin from 7,8-diaminononanoate
Step 1 of 2: dethiobiotin synthase (EC 6.3.3.3). Genes: bioD (AE0388_0711, A0A0B9A4J3)
  (7R,8S)-7,8-diammoniononanoate + CO2 + ATP = (4R,5S)-dethiobiotin + ADP + phosphate + 3 H(+) [RHEA:15805]
Step 2 of 2: biotin synthase (EC 2.8.1.6). Genes: bioB (AE0388_0708, A0A0B9ADH7), bioB (AE0388_2548, A0A0B9ARJ4)
  (4R,5S)-dethiobiotin + (sulfur carrier)-SH + 2 reduced [2Fe-2S]-[ferredoxin] + 2 S-adenosyl-L-methionine = (sulfur carrier)-H + biotin + 2 5'-deoxyadenosine + 2 L-methionine + 2 oxidized [2Fe-2S]-[ferredoxin] [RHEA:22060]
